MapMan bin: DNA damage response > homologous recombination repair (HR) > single-strand annealing (SSA) pathway
Species: Citrus clementina
Database: MapMan bin assignment (PLAZA 5.0)
Identifier: 14.3.8
Parent bin: DNA damage response > homologous recombination repair (HR)
Child terms with annotated genes: DNA damage response > homologous recombination repair (HR) > single-strand annealing (SSA) pathway > protein factor (RAD51B) (1)

DNA damage response > homologous recombination repair (HR) > single-strand annealing (SSA) pathway > protein factor (RAD51B) (1):
LOC18034085
